2-deoxy-D-ribose 1-phosphate degradation in Dictyobacter alpinus

Class: Carbohydrate degradation. Proteins placed by automatic annotation (unreviewed entries).

Sub-pathway: D-glyceraldehyde 3-phosphate and acetaldehyde from 2-deoxy-alpha-D-ribose 1-phosphate
Step 2 of 2: deoxyribose-phosphate aldolase (EC 4.1.2.4). Genes: deoC (KDA_06240, A0A402B1A4), deoC_1 (KDA_27700, A0A402B7F8)
  2-deoxy-D-ribose 5-phosphate = D-glyceraldehyde 3-phosphate + acetaldehyde [RHEA:12821]
